AGORA2 Paenibacillus phocaensis DSM 101777: Glycine, serine, alanine, and threonine metabolism
Organism: Paenibacillus phocaensis DSM 101777
18 reactions and 19 genes.
Reactions are grouped by the subsystem they have in other AGORA2 strains.

1. aspartate kinase, irreversible
   L-aspartate + ATP -> 4-Phospho-L-aspartate + ADP  (cytoplasm)
   Genes: BN3795_RS17545 or BN3795_RS13530

2. aspartate-semialdehyde dehydrogenase, EC 1.2.1.11
   L-Aspartate 4-semialdehyde + Nicotinamide adenine dinucleotide phosphate + hydrogenphosphate <-> 4-Phospho-L-aspartate + proton + Nicotinamide adenine dinucleotide phosphate - reduced  (cytoplasm)
   Genes: BN3795_RS14940
   MetaNetX MNXR832

3. Choline sulfate sulfohydrolase, EC 3.1.6.6
   Choline sulfate + Water -> Choline + proton + sulfate  (cytoplasm)
   Genes: BN3795_RS19005
   MetaNetX MNXR1156

4. choline dehydrogenase, EC 1.1.1.-, 1.1.1.1
   Choline + Nicotinamide adenine dinucleotide -> betaine aldehyde + proton + Nicotinamide adenine dinucleotide - reduced  (cytoplasm)
   Genes: BN3795_RS13395 or BN3795_RS08165
   Rhea 33054; KEGG R08557; MetaNetX MNXR96697

5. Glycine Hydroxymethyltransferase, Reversible, EC 2.1.2.1
   L-serine + 5,6,7,8-Tetrahydrofolate <-> Glycine + Water + 5,10-Methylenetetrahydrofolate  (cytoplasm)
   Genes: BN3795_RS06290
   Rhea 15484; KEGG R00945; MetaNetX MNXR100142

6. glycine-cleavage complex, EC 1.4.4.2
   Glycine + proton + Lipoylprotein -> S-Aminomethyldihydrolipoylprotein + Carbon dioxide  (cytoplasm)
   Genes: BN3795_RS14420 or BN3795_RS14425
   MetaNetX MNXR55549

7. glycine cleavage complex, EC 2.1.2.10
   S-Aminomethyldihydrolipoylprotein + 5,6,7,8-Tetrahydrofolate -> Dihydrolipolprotein + 5,10-Methylenetetrahydrofolate + Ammonium  (cytoplasm)
   Genes: BN3795_RS14435 and BN3795_RS14430
   MetaNetX MNXR82977

8. glycerate dehydrogenase, EC 1.1.1.29
   proton + 3-hydroxypyruvate + Nicotinamide adenine dinucleotide - reduced <-> D-glycerate + Nicotinamide adenine dinucleotide  (cytoplasm)
   Genes: BN3795_RS21800
   MetaNetX MNXR2769

9. Glycerate dehydrogenase (NADP), EC 1.1.1.79, 1.1.1.81
   proton + 3-hydroxypyruvate + Nicotinamide adenine dinucleotide phosphate - reduced <-> D-glycerate + Nicotinamide adenine dinucleotide phosphate  (cytoplasm)
   Genes: BN3795_RS21800
   MetaNetX MNXR3016

10. homoserine dehydrogenase (NADH), EC 1.1.1.3
   L-homoserine + Nicotinamide adenine dinucleotide <-> L-Aspartate 4-semialdehyde + proton + Nicotinamide adenine dinucleotide - reduced  (cytoplasm)
   Genes: BN3795_RS02035
   MetaNetX MNXR3044

11. homoserine dehydrogenase (NADPH), EC 1.1.1.3
   L-homoserine + Nicotinamide adenine dinucleotide phosphate <-> L-Aspartate 4-semialdehyde + proton + Nicotinamide adenine dinucleotide phosphate - reduced  (cytoplasm)
   Genes: BN3795_RS02035
   MetaNetX MNXR3045

12. homoserine kinase, EC 2.7.1.39
   ATP + L-homoserine -> ADP + proton + O-phosphonato-L-homoserine(2-)  (cytoplasm)
   Genes: BN3795_RS02025
   Rhea 13988; KEGG R01771; MetaNetX MNXR100737

13. Threonine Synthase, EC 4.2.3.1
   Water + O-phosphonato-L-homoserine(2-) -> hydrogenphosphate + L-threonine  (cytoplasm)
   Genes: BN3795_RS02030
   KEGG R01466; MetaNetX MNXR104846

14. Threonine aldolase
   L-threonine -> Acetaldehyde + Glycine  (cytoplasm)
   Genes: BN3795_RS01830

15. L-Threonine Deaminase, EC 4.3.1.19
   L-threonine -> 2-Oxobutanoate + Ammonium  (cytoplasm)
   Genes: BN3795_RS24405
   KEGG R00996; MetaNetX MNXR104714

16. 3-Phospho-D-glycerateNAD+ 2-oxidoreductase, EC 1.1.1.95
   3-Phospho-D-glycerate + Nicotinamide adenine dinucleotide <-> 3-phosphonatooxypyruvate(3-) + proton + Nicotinamide adenine dinucleotide - reduced  (cytoplasm)
   Genes: BN3795_RS13935
   MetaNetX MNXR4184

17. Phosphoserine Transaminase, EC 2.6.1.52
   3-phosphonatooxypyruvate(3-) + L-glutamate -> 2-Oxoglutarate + O-Phospho-L-serine  (cytoplasm)
   Genes: BN3795_RS21135
   Rhea 14332; KEGG R04173; MetaNetX MNXR103225

18. L-allo-Threonine Aldolase
   L-Allo-threonine -> Acetaldehyde + Glycine  (cytoplasm)
   Genes: BN3795_RS01830

Genes: BN3795_RS14940, BN3795_RS17545, BN3795_RS13530, BN3795_RS13395, BN3795_RS08165, BN3795_RS19005, BN3795_RS14420, BN3795_RS14425, BN3795_RS14435, BN3795_RS14430, BN3795_RS06290, BN3795_RS21800, BN3795_RS02035, BN3795_RS02025, BN3795_RS13935, BN3795_RS21135, BN3795_RS01830, BN3795_RS24405, BN3795_RS02030